MapMan bin: Protein modification > phosphorylation > CMGC protein kinase superfamily > protein kinase (CLK/LAMMER)
Species: Lactuca sativa
Database: MapMan bin assignment (PLAZA 5.0)
Identifier: 18.4.3.2
Parent bin: Protein modification > phosphorylation > CMGC protein kinase superfamily

Genes assigned to this bin (3):
- Lsat_1_v5_gn_1_55940
- Lsat_1_v5_gn_4_79220
- Lsat_1_v5_gn_6_11360
